MapMan bin: Cytoskeleton organisation > microfilament network > myosin microfilament-based motor protein activities > myosin receptor (MyoB)
Species: Spirodela polyrhiza
Database: MapMan bin assignment (MapMan store resource 545)
Identifier: 20.2.4.3
Parent bin: Cytoskeleton organisation > microfilament network > myosin microfilament-based motor protein activities

Genes assigned to this bin (2):
- spipo24g0019900
- spipo15g0029100
